Secologanin and strictosidine biosynthesis

Organism: Quercus suber
Source: Plant Reactome R-QSU-1119438; GO: terpenoid biosynthetic process (GO:0016114)

Inferred computationally, by protein orthology, from the curated rice pathway; names of forms and residue numbers follow that pathway's proteins.

Part of: Secondary metabolism

Steps in order:

(1) Aromatic-L-amino-acid decarboxylase
Inputs: L-Trp
Outputs: CO2 + tryptamine
Location: cytosol
Catalysed by: Tryptophan decarboxylase, aromatic-L-amino-acid decarboxylase activity (EC 4.1.1.28)
Where:
  L-Trp = L-tryptophan zwitterion
  Tryptophan decarboxylase = any of Homologues of Tryptophan decarboxylase (LOC_OS08G04560.1), Homologues of Tryptophan decarboxylase (LOC_OS05G43510.1), Homologues of Tryptophan decarboxylase (LOC_OS01G56380.1), gene-CFP56_45679
  Homologues of Tryptophan decarboxylase (LOC_OS08G04560.1) = any of gene-CFP56_18690, gene-CFP56_18689
  Homologues of Tryptophan decarboxylase (LOC_OS05G43510.1) = any of gene-CFP56_28292, gene-CFP56_47570, gene-CFP56_28293, gene-CFP56_28298, gene-CFP56_47428, gene-CFP56_28295, gene-CFP56_71123, gene-CFP56_58310, gene-CFP56_49124, gene-CFP56_47427, gene-CFP56_71121, gene-CFP56_28263, gene-CFP56_68550, gene-CFP56_26795, gene-CFP56_66946
  Homologues of Tryptophan decarboxylase (LOC_OS01G56380.1) = any of gene-CFP56_28292, gene-CFP56_47570, gene-CFP56_28298, gene-CFP56_47428, gene-CFP56_28295, gene-CFP56_71123, gene-CFP56_58310, gene-CFP56_49124, gene-CFP56_47427, gene-CFP56_68550, gene-CFP56_71121, gene-CFP56_28263, gene-CFP56_28293, gene-CFP56_41549, gene-CFP56_26795, gene-CFP56_66946
Leads to: step 2
Leads on, in another pathway, to: tryptamine+O2+NADPH->N-hydroxyl-tryptamine+H2O+NADP+ (in IAA biosynthesis I)

(2) Strictosidine synthase
Inputs: tryptamine + secologanin
Outputs: strictosidine + H2O
Location: cytosol
Catalysed by: strictosidine synthase, strictosidine synthase activity (EC 3.5.99.13)
Where:
  strictosidine = 3alpha(S)-strictosidine
  strictosidine synthase = any of Homologues of strictosidine synthase (LOC_OS10G39710.1), gene-CFP56_01798, Homologues of strictosidine synthase (LOC_OS03G15710.1), gene-CFP56_23034, gene-CFP56_27605
  Homologues of strictosidine synthase (LOC_OS10G39710.1) = any of gene-CFP56_71574, gene-CFP56_71575, LOC112040628
  Homologues of strictosidine synthase (LOC_OS03G15710.1) = any of gene-CFP56_72601, gene-CFP56_62298

Participating genes (27): LOC112040628, gene-CFP56_01798, gene-CFP56_18689, gene-CFP56_18690, gene-CFP56_23034, gene-CFP56_26795, gene-CFP56_27605, gene-CFP56_28263, gene-CFP56_28292, gene-CFP56_28293, gene-CFP56_28295, gene-CFP56_28298, gene-CFP56_41549, gene-CFP56_45679, gene-CFP56_47427, gene-CFP56_47428, gene-CFP56_47570, gene-CFP56_49124, gene-CFP56_58310, gene-CFP56_62298, gene-CFP56_66946, gene-CFP56_68550, gene-CFP56_71121, gene-CFP56_71123, gene-CFP56_71574, gene-CFP56_71575, gene-CFP56_72601